A KEGG organism pathway
Organism: Fusarium poae (Eukaryotes > Fungi > Ascomycetes > Sordariomycetes)
Genes are placed on KEGG's reference pathway by orthology. The organism may not use every step.

[Interactions and regulation (reference wiring, genes placed by orthology)]
- Key: -> activation, -| inhibition, => induced expression, =| repressed expression, --- binding, -+- dissociation, ..> indirect effect, -/- lost interaction, ... state change.
- FPOAC1_000745 [RAD50] --- MUS23

[Genes]
- FPOAC1_000745: hypothetical protein [K10866; EC 3.6.-.-]
- MUS23 (FPOAC1_001817): Double-strand break repair protein mus-23 [K10865]
- TEL1 (FPOAC1_008141): Serine/threonine-protein kinase tel1 [K04728; EC 2.7.11.1]
- FPOAC1_006419: hypothetical protein [K10881]
- FPOAC1_000890: hypothetical protein [K10958]
- FPOAC1_003207: hypothetical protein [K07466]
- FPOAC1_011920: hypothetical protein [K10739]
- RHP51 (FPOAC1_001242): RecA recombinase Rhp51 [K04482]
- FPOAC1_003244: hypothetical protein [K10873]
- RHP54 (FPOAC1_011762): DNA repair protein rhp54 [K10875; EC 5.6.2.-]
- POL3 (FPOAC1_010950): DNA-directed DNA polymerase delta [K02327; EC 2.7.7.7]
- FPOAC1_010939: hypothetical protein [K02328]
- FPOAC1_006714: hypothetical protein [K03504]
- FPOAC1_008997: hypothetical protein [K03505]
- FPOAC1_010444: hypothetical protein [K03165; EC 5.6.2.1]
- MUS81 (FPOAC1_001218): Crossover junction endonuclease mus81 [K08991; EC 3.1.22.-]
- FPOAC1_001809: hypothetical protein [K10882; EC 3.1.22.-]

The pathway described above: Homologous recombination - Fusarium poae
KEGG pathway fpoa03440
Class: Genetic Information Processing > Replication and repair
